Glycogen biosynthesis in Polaribacter gangjinensis

Class: Glycan biosynthesis. Proteins placed by automatic annotation (unreviewed entries).

Other members. Genes: glgB (BTO13_12810, A0A2S7WFM3)
